Nonribosomal peptide structures - Streptantibioticus cattleyicolor NRRL 8057 = DSM 46488
KEGG pathway scy01054
Organism: Streptantibioticus cattleyicolor NRRL 8057 = DSM 46488 (Prokaryotes > Bacteria > Actinomycetota > Streptantibioticus)
Genes are placed on KEGG's reference pathway by orthology. The organism may not use every step.
Class: Metabolism > Metabolism of terpenoids and polyketides

## Genes
SCATT_26630: aspartate racemase subfamily [K01779; EC 5.1.1.13]
